Target: CFAP68
Organism: Homo sapiens
Evidence: text mining, prediction, high-throughput screens or automatic expansion of pathway diagrams; not curated as such by hand
Identifier: Q9H5F2
Protein name: Cilia- and flagella-associated protein 68

Text-mined or predicted regulation:
- Transcription factors without a cited paper, each regulates transcription of CFAP68: CEBPA, ETS1, FOXP1, HNF4A [PAZAR, DoRothEA confidence D]; CTCF [ENCODE-proximal, PAZAR, DoRothEA confidence D]; RAD21 [ENCODE-proximal]